Metabolic network rhea_KOMPG of Komagataella phaffii (strain GS115 / ATCC 20864) (Yeast) (Pichia pastoris): one group of reactions.

- S-methyl-5-thioribose-1-phosphate isomerase: 5-(methylsulfanyl)-alpha-D-ribose 1-phosphate <=> 5-(methylsulfanyl)-D-ribulose 1-phosphate [generic compartment 1]. Genes: PAS_chr1-4_0545

Group: Isomerases: intramolecular oxidoreductases (EC 5.3)
